Organism: Caldimicrobium thiodismutans TF1, genome GCF_001548275.1 (Thermodesulfobacteriota); 2 of 7 orthologous groups of one pathway present.

- NfnB, Malonic semialdehyde reductase (COG0778; EC 1.1.1.298): THC_RS02280 (WP_068512762.1, 241 aa), THC_RS07960 (WP_193392858.1, 175 aa)
  3-hydroxypropanoate + NADP(+) = 3-oxopropanoate + NADPH + H(+)
- RutF, NADH-flavin reductase (COG1853; EC 1.5.1.42): THC_RS05620 (WP_068514554.1, 159 aa)
  FMNH2 + NAD(+) = FMN + NADH + 2 H(+)
Not found in this genome: SsuD (COG2141), PncA (COG1335), RidA (COG0251), YdfG (COG4221), UraA (COG2233)

Pathway or system: Pyrimidine degradation.
